A KEGG organism pathway
Organism: Daphnia magna (water flea) (Eukaryotes > Animals > other Arthropods > Crustaceans)
Derived from the reference map by orthology, which does not show that the pathway is active here.

## Reactions
2-Oxoadipate <=> L-2-Aminoadipate. L-2-Aminoadipate + 2-Oxoglutarate <=> 2-Oxoadipate + L-Glutamate (R01939, EC 2.6.1.39). Catalysed by kynurenine/2-aminoadipate aminotransferase: 116919072.
meso-2,6-Diaminoheptanedioate => L-Lysine. meso-2,6-Diaminoheptanedioate <=> L-Lysine + CO2 (R00451, EC 4.1.1.20). Catalysed by diaminopimelate decarboxylase: 116920541.

Name of this pathway: Lysine biosynthesis - Daphnia magna (water flea)
KEGG pathway dmk00300
Class: Metabolism > Amino acid metabolism
